Organism: Terriglobus roseus. Proteins placed by automatic annotation (unreviewed entries).

Sub-pathway: S-methyl-5-thio-alpha-D-ribose 1-phosphate from S-methyl-5'-thioadenosine (phosphorylase route)
Step 1 of 1: S-methyl-5'-thioadenosine phosphorylase (EC 2.4.2.28). Genes: mtnP (SAMN05444167_2664, A0A1G7M040)
  S-methyl-5'-thioadenosine + phosphate = 5-(methylsulfanyl)-alpha-D-ribose 1-phosphate + adenine [RHEA:11852]

Sub-pathway: L-methionine from S-methyl-5-thio-alpha-D-ribose 1-phosphate
Step 1 of 6: S-methyl-5-thioribose-1-phosphate isomerase (EC 5.3.1.23). Genes: mtnA (SAMN05444167_1919, A0A1G7JR69)
  5-(methylsulfanyl)-alpha-D-ribose 1-phosphate = 5-(methylsulfanyl)-D-ribulose 1-phosphate [RHEA:19989]

Pathway: L-methionine biosynthesis via salvage pathway (amino-acid biosynthesis) in Terriglobus roseus.
